# Bacterial secretion system - Dickeya poaceiphila
KEGG pathway dic03070
Organism: Dickeya poaceiphila (Prokaryotes > Bacteria > Enterobacteria > Dickeya)
Projected from a reference pathway through KEGG orthologs, so not all of it need apply to this organism.
Class: Environmental Information Processing > Membrane transport

Gram-negative bacteria secrete a wide range of proteins whose functions include biogenesis of organelles, such as pilli and flagella, nutrient acquisition, virulence, and efflux of drugs and other toxins. Six distinct secretion systems have been shown to mediate protein export through the inner and outer membranes of Gram-negative bacteria. These pathways are highly conserved throughout the Gram-negative bacterial species. In Gram-positive bacteria, secreted proteins are commonly translocated across the single membrane by the Sec pathway or the two-arginine (Tat) pathway.

Genes:
  tolC (Dpoa569_003629): outer membrane channel protein TolC [K12340]
  Dpoa569_003790: TolC family protein [K12340]
  Dpoa569_001744: EscV/YscV/HrcV family type III secretion system export apparatus protein [K03230]
  Dpoa569_001750: hypothetical protein [K03223]
  gspD (Dpoa569_003200): type II secretion system protein GspD [K02453]
  gspD (Dpoa569_001048): type II secretion system protein GspD [K02453]
  Dpoa569_001045: lipoprotein, PulS/OutS family [K02465]
  gspC (Dpoa569_001047): type II secretion system protein GspC [K02452]
  Dpoa569_003198: general secretion pathway protein GspF [K02455]
  gspF (Dpoa569_001050): type II secretion system protein GspF [K02455]
  gspG (Dpoa569_001051): type II secretion system protein GspG [K02456]
  gspG (Dpoa569_003197): type II secretion system protein GspG [K02456]
  gspH (Dpoa569_001052): type II secretion system protein GspH [K02457]
  gspI (Dpoa569_001053): type II secretion system protein GspI [K02458]
  gspI (Dpoa569_003196): type II secretion system protein GspI [K02458]
  gspJ (Dpoa569_001054): type II secretion system protein GspJ [K02459]
  Dpoa569_003195: prepilin-type N-terminal cleavage/methylation domain-containing protein [K02459]
  Dpoa569_001055: general secretion pathway protein GspK [K02460]
  Dpoa569_003194: general secretion pathway protein GspK [K02460]
  gspL (Dpoa569_001056): type II secretion system protein GspL [K02461]
  Dpoa569_001057: type II secretion system protein M [K02462]
  Dpoa569_003199: type II secretion system protein GspE [K02454; EC 7.4.2.8]
  gspE (Dpoa569_001049): type II secretion system protein GspE [K02454; EC 7.4.2.8]
  Dpoa569_002911: pilus assembly protein [K02454; EC 7.4.2.8]
  Dpoa569_001058: prepilin peptidase [K02464; EC 3.4.23.43, 2.1.1.-]
  Dpoa569_002905: prepilin peptidase [K02464; EC 3.4.23.43, 2.1.1.-]
  secD (Dpoa569_002727): protein translocase subunit SecD [K03072]
  secF (Dpoa569_002726): protein translocase subunit SecF [K03074]
  secE (Dpoa569_000198): preprotein translocase subunit SecE [K03073]
  secG (Dpoa569_003336): preprotein translocase subunit SecG [K03075]
  secY (Dpoa569_000417): preprotein translocase subunit SecY [K03076]
  yajC (Dpoa569_002728): preprotein translocase subunit YajC [K03210]
  yidC (Dpoa569_003899): membrane protein insertase YidC [K03217]
  secA (Dpoa569_000612): preprotein translocase subunit SecA [K03070; EC 7.4.2.8]
  secM (Dpoa569_000611): secA regulator SecM [K13301]
  ftsY (Dpoa569_000108): signal recognition particle-docking protein FtsY [K03110]
  secB (Dpoa569_003751): protein-export chaperone SecB [K03071]
  Dpoa569_003062: signal recognition particle protein [K03106; EC 3.6.5.4]
  tatA (Dpoa569_003731): twin-arginine translocase TatA/TatE family subunit [K03116]
  tatB (Dpoa569_003730): Sec-independent protein translocase subunit TatB [K03117]
  tatC (Dpoa569_003729): Sec-independent protein translocase subunit TatC [K03118]
  tatE (Dpoa569_002601): twin-arginine translocase subunit TatE [K03425]
